Lysine degradation II

Organism: Oryza glumaepatula
Source: Plant Reactome R-OGU-1119365

Inferred computationally, by protein orthology, from the curated rice pathway; names of forms and residue numbers follow that pathway's proteins.

Part of: Amino acid catabolism

Steps, following the curated links (steps without a link are placed after those that make their inputs):

(1) NADPH + L-Lys + alpha-ketoglutarate-----> SACN + H2O + NADP+
Inputs: 2OG [mitochondrial matrix] + L-Lys [mitochondrial matrix] + NADPH [mitochondrial matrix]
Outputs: H2O + NADP+ [mitochondrial matrix] + SACN [mitochondrial matrix]
Catalysed by: OGLUM02G36160 [mitochondrion], saccharopine dehydrogenase (NADP+, L-lysine-forming) activity (EC 1.5.1.8)
Where:
  2OG = 2-oxoglutarate(2-)
  L-Lys = L-lysinium(1+)
  SACN = L-saccharopinate(1-)

(2) Saccharopine ---> 2-aminoadipate-6-semialdehyde
Inputs: H2O + SACN [plastid] + NAD+ [plastid stroma]
Outputs: 2-aminoadipate-6-semialdehyde [plastid] + L-Glu [plastid stroma] + NADH [plastid stroma]
Catalysed by: OGLUM12G02810 [plastid], saccharopine dehydrogenase (NAD+, L-glutamate-forming) activity (EC 1.5.1.9)
Where:
  2-aminoadipate-6-semialdehyde = allysine
  L-Glu = L-glutamate(1-)

(3) 2-aminoadipate-6-semialdehyde + NAD + H2O ---> alpha-aminoadipate + NADH
Inputs: H2O + 2-aminoadipate-6-semialdehyde [mitochondrial matrix] + NAD+ [mitochondrial matrix]
Outputs: alpha-aminoadipate [mitochondrial matrix] + NADH [mitochondrial matrix]
Catalysed by: OGLUM09G12080 [mitochondrial matrix], L-aminoadipate-semialdehyde dehydrogenase [NAD(P)+] activity (EC 1.2.1.31)
Where:
  alpha-aminoadipate = 2-aminoadipic acid

(4) 2-ketoadipate + lipoamide ---> S-glutaryldihydroliopamide + CO2
Inputs: 2-OA + LIPAM
Outputs: S-glutaryldihydrolipoamide + CO2
Location: mitochondrial matrix
Catalysed by: 2-oxoglutarate dehydrogenase E1 component, oxoglutarate dehydrogenase (succinyl-transferring) activity (EC 1.2.4.2)
Where:
  2-OA = 2-oxoadipate(2-)
  LIPAM = lipoamide
  S-glutaryldihydrolipoamide = S(8)-glutaryldihydrolipoamide
  2-oxoglutarate dehydrogenase E1 component = any of OGLUM07G27450, OGLUM04G10270
Leads to: step 5

(5) S-glutaryldihydrolipoamide + succinyl-CoA ----> Glutaryl-CoA + S-succinyldihydrolipoamide
Inputs: S-glutaryldihydrolipoamide + SUCC-CoA
Outputs: S-succinyldihydrolipoamide + GL-CoA
Location: mitochondrial matrix
Catalysed by: OGLUM04G10550, dihydrolipoyllysine-residue succinyltransferase activity (EC 2.3.1.61)
Where:
  SUCC-CoA = succinyl-CoA(5-)
  S-succinyldihydrolipoamide = S(8)-succinyldihydrolipoamide
  GL-CoA = glutaryl-CoA(5-)

Members (6): OGLUM02G36160, OGLUM04G10270, OGLUM04G10550, OGLUM07G27450, OGLUM09G12080, OGLUM12G02810